Adenosine Nucleotides Degradation (PW686601)

Organism: Plesiomonas shigelloides 302-73
Category: Metabolic
Propagated by homology from PW002091

Description:
The degradation of of adenosine nucleotides starts with AMP reacting with water through a nucleoside monophosphate phosphatase results in the release of phosphate and a adenosine. Adenosine reacts with water and hydrogen ion through an adenosine deaminase resulting in the release of ammonium and a inosine. Inosine reacts with phosphate through a inosine phosphorylase resulting in the release of an alpha-D-ribose-1-phosphate and an hypoxanthine. Hypoxanthine reacts with a water molecule and a NAD molecule through an hypoxanthine hydroxylase resulting in the release of an hydrogen ion, an NADH and a xanthine. Xanthine in turn is degraded by reacting with a water molecule and a NAD through xanthine NAD oxidoreductase resulting in the release of NADH, a hydrogen ion and urate.

Reactions among these elements:
1. Adenosine + Water + Hydrogen Ion => Ammonium + Inosine; catalyst: adenosine deaminase

Proteins:
Class B acid phosphatase; Adenosine deaminase; Purine nucleoside phosphorylase deoD-type; Carbohydrate kinase; ABC transporter permease; 5'-nucleotidase

Genes in the diagram:
aphA, PLESHI_07590, add, deoD, PLESHI_05652, PLESHI_15939, PLESHI_09639

Compounds and other labels in the diagram:
Adenosine; Adenosine monophosphate; Ammonium; Hydrogen Ion; Hypoxanthine; Inosine; NAD; NADH; NAD  H+; Phosphate; Protein; Ribose 1-phosphate; Uric acid; Water; Xanthine